# Glycine, serine and threonine metabolism - Kosakonia sp. MUSA4
KEGG pathway kou00260
Organism: Kosakonia sp. MUSA4 (Prokaryotes > Bacteria > Enterobacteria > Kosakonia)
Genes are placed on KEGG's reference pathway by orthology. The organism may not use every step.
Class: Metabolism > Amino acid metabolism

Threonine biosynthesis, aspartate => homoserine => threonine (module M00018, complete in this genome)
Step 1: L-Aspartate => 4-Phospho-L-aspartate. ATP + L-Aspartate <=> ADP + 4-Phospho-L-aspartate (R00480, EC 2.7.2.4). Catalysed by aspartate kinase: C0557_00090, C0557_11765; bifunctional aspartokinase / homoserine dehydrogenase 1: C0557_02720; bifunctional aspartokinase / homoserine dehydrogenase 2: metL (C0557_27000).
Step 2: 4-Phospho-L-aspartate => L-Aspartate 4-semialdehyde. L-Aspartate 4-semialdehyde + Orthophosphate + NADP+ <=> 4-Phospho-L-aspartate + NADPH + H+ (R02291, EC 1.2.1.11). Catalysed by aspartate-semialdehyde dehydrogenase: asd (C0557_24540).
Step 3: L-Aspartate 4-semialdehyde <=> L-Homoserine. L-Homoserine + NAD+ <=> L-Aspartate 4-semialdehyde + NADH + H+ (R01773, EC 1.1.1.3). Catalysed by bifunctional aspartokinase / homoserine dehydrogenase 1: C0557_02720; bifunctional aspartokinase / homoserine dehydrogenase 2: metL. Alternatively: L-Homoserine + NADP+ <=> L-Aspartate 4-semialdehyde + NADPH + H+ (R01775, EC 1.1.1.3). Catalysed by bifunctional aspartokinase / homoserine dehydrogenase 1: C0557_02720; bifunctional aspartokinase / homoserine dehydrogenase 2: metL.
Step 4: L-Homoserine => O-Phospho-L-homoserine. ATP + L-Homoserine <=> ADP + O-Phospho-L-homoserine (R01771, EC 2.7.1.39). Catalysed by homoserine kinase: C0557_02725.
Step 5: O-Phospho-L-homoserine => L-Threonine. O-Phospho-L-homoserine + H2O <=> L-Threonine + Orthophosphate (R01466, EC 4.2.3.1). Catalysed by threonine synthase: C0557_02730.

Serine biosynthesis, glycerate-3P => serine (module M00020, complete in this genome)
Step 1: 3-Phospho-D-glycerate <=> 3-Phosphonooxypyruvate. 3-Phospho-D-glycerate + NAD+ <=> 3-Phosphonooxypyruvate + NADH + H+ (R01513, EC 1.1.1.95). Catalysed by D-3-phosphoglycerate dehydrogenase / 2-oxoglutarate reductase: C0557_11800, C0557_21585.
Step 2: 3-Phosphonooxypyruvate <=> O-Phospho-L-serine. O-Phospho-L-serine + 2-Oxoglutarate <=> 3-Phosphonooxypyruvate + L-Glutamate (R04173, EC 2.6.1.52). Catalysed by phosphoserine aminotransferase: C0557_08210, C0557_25000.
Step 3: O-Phospho-L-serine => L-Serine. O-Phospho-L-serine + H2O <=> L-Serine + Orthophosphate (R00582, EC 3.1.3.3). Catalysed by phosphoserine phosphatase: serB (C0557_02640).

Glycine cleavage system (module M00621, complete in this genome)
Step 1: Glycine + Lipoylprotein <=> [Protein]-S8-aminomethyldihydrolipoyllysine + CO2 (R03425, EC 1.4.4.2). Catalysed by glycine cleavage system P protein (glycine dehydrogenase): C0557_21535.
Step 2: [Protein]-S8-aminomethyldihydrolipoyllysine + Tetrahydrofolate <=> Dihydrolipoylprotein + 5,10-Methylenetetrahydrofolate + Ammonia (R04125, EC 2.1.2.10). Catalysed by glycine cleavage system T protein (aminomethyltransferase): gcvT (C0557_21545).
Step 3: Dihydrolipoylprotein => Lipoylprotein. Dihydrolipoylprotein + NAD+ <=> Lipoylprotein + NADH + H+ (R03815, EC 1.8.1.4). Catalysed by dihydrolipoyl dehydrogenase: lpdA (C0557_03240).
Step 4: From the substrate of step 2: Glycine + Tetrahydrofolate => Ammonia + 5,10-Methylenetetrahydrofolate. Glycine + Tetrahydrofolate + NAD+ <=> 5,10-Methylenetetrahydrofolate + Ammonia + CO2 + NADH + H+ (R01221, EC 1.4.1.27). Catalysed by glycine cleavage system P protein (glycine dehydrogenase): C0557_21535; dihydrolipoyl dehydrogenase: lpdA; glycine cleavage system T protein (aminomethyltransferase): gcvT; glycine cleavage system H protein: gcvH (C0557_21540).

Cysteine biosynthesis, homocysteine + serine => cysteine (module M00338, complete in this genome)
Step 1: L-Serine + L-Homocysteine => L-Cystathionine. L-Serine + L-Homocysteine <=> L-Cystathionine + H2O (R01290, EC 4.2.1.22). Catalysed by cystathionine beta-synthase: C0557_01415, C0557_21115.
Step 2: L-Cystathionine <=> L-Cysteine. L-Cystathionine + H2O <=> L-Cysteine + Ammonia + 2-Oxobutanoate (R01001, EC 4.4.1.1). Catalysed by cystathionine gamma-lyase: C0557_21120.

Further reactions
- L-Aspartate 4-semialdehyde => L-2,4-Diaminobutanoate. L-Glutamate + L-Aspartate 4-semialdehyde <=> 2-Oxoglutarate + L-2,4-Diaminobutanoate (R06977, EC 2.6.1.76). Catalysed by diaminobutyrate-2-oxoglutarate transaminase: C0557_11770, ectB (C0557_22015).
- Glycine <=> L-Serine. 5,10-Methylenetetrahydrofolate + Glycine + H2O <=> Tetrahydrofolate + L-Serine (R00945, EC 2.1.2.1). Catalysed by glycine hydroxymethyltransferase: C0557_18820.
- L-Serine => Pyruvate. L-Serine <=> Pyruvate + Ammonia (R00220, EC 4.3.1.17, 4.3.1.19). Catalysed by L-serine dehydratase: C0557_03730, C0557_14585; threonine dehydratase: ilvA (C0557_27145).
- L-2,4-Diaminobutanoate => 1,3-Diaminopropane. L-2,4-Diaminobutanoate <=> 1,3-Diaminopropane + CO2 (R07650, EC 4.1.1.86). Catalysed by L-2,4-diaminobutyrate decarboxylase: C0557_11775.
- L-Threonine <=> Glycine. L-Threonine <=> Glycine + Acetaldehyde (R00751, EC 4.1.2.48). Catalysed by threonine aldolase: C0557_08040.
- Glycine <=> L-2-Amino-3-oxobutanoic acid. Acetyl-CoA + Glycine <=> CoA + L-2-Amino-3-oxobutanoic acid (R00371, EC 2.3.1.29). Catalysed by glycine C-acetyltransferase: kbl (C0557_25585).
- Glycine <=> L-Allothreonine. L-Allothreonine <=> Glycine + Acetaldehyde (R06171, EC 4.1.2.48). Catalysed by threonine aldolase: C0557_08040.
- L-Allothreonine => L-2-Amino-3-oxobutanoic acid. L-Allothreonine + NADP+ <=> L-2-Amino-3-oxobutanoic acid + NADPH + H+ (R10851, EC 1.1.1.381). Catalysed by 3-hydroxy acid dehydrogenase / malonic semialdehyde reductase: C0557_11180.
- L-Threonine => 2-Oxobutanoate. L-Threonine <=> 2-Oxobutanoate + Ammonia (R00996, EC 4.3.1.19). Catalysed by threonine dehydratase: ilvA.
- L-Threonine => L-2-Amino-3-oxobutanoic acid. L-Threonine + NAD+ <=> L-2-Amino-3-oxobutanoic acid + NADH + H+ (R01465, EC 1.1.1.103). Catalysed by threonine 3-dehydrogenase: C0557_25580.
- L-Serine <=> D-Serine (R00589, EC 5.1.1.10). Catalysed by amino-acid racemase: C0557_21030.
- D-Serine <=> Pyruvate. D-Serine <=> Pyruvate + Ammonia (R00221, EC 4.3.1.18). Catalysed by D-serine dehydratase: C0557_26060.
- L-Serine => L-Cysteine. L-Serine + Hydrogen sulfide <=> L-Cysteine + H2O (R00891, EC 4.2.1.22). Catalysed by cystathionine beta-synthase: C0557_01415, C0557_21115.
- L-Serine => Phosphatidylserine. CDP-diacylglycerol + L-Serine <=> CMP + Phosphatidylserine (R01800, EC 2.7.8.8). Catalysed by CDP-diacylglycerol---serine O-phosphatidyltransferase: C0557_18990; CDP-diacylglycerol---serine O-phosphatidyltransferase: C0557_24630.
- L-Serine => L-Tryptophan. L-Serine + Indoleglycerol phosphate <=> L-Tryptophan + D-Glyceraldehyde 3-phosphate + H2O (R02722, EC 4.2.1.20). Catalysed by tryptophan synthase alpha chain: C0557_13185; tryptophan synthase beta chain: trpB (C0557_13180).
- D-Glycerate <=> Hydroxypyruvate. D-Glycerate + NAD+ <=> Hydroxypyruvate + NADH + H+ (R01388, EC 1.1.1.29, 1.1.1.81). Catalysed by glycerate dehydrogenase: C0557_04725; glyoxylate/hydroxypyruvate/2-ketogluconate reductase: C0557_25335; glyoxylate/hydroxypyruvate reductase: C0557_08960, C0557_13725.
- D-Glycerate <=> Hydroxypyruvate. D-Glycerate + NADP+ <=> Hydroxypyruvate + NADPH + H+ (R01392, EC 1.1.1.79, 1.1.1.81). Catalysed by glyoxylate/hydroxypyruvate/2-ketogluconate reductase: C0557_25335; glyoxylate/hydroxypyruvate reductase: C0557_08960, C0557_13725.
- D-Glycerate => 2-Phospho-D-glycerate. D-Glycerate + ATP <=> 2-Phospho-D-glycerate + ADP (R08572, EC 2.7.1.165). Catalysed by glycerate 2-kinase: C0557_03785, C0557_23215.
- 2-Phospho-D-glycerate <=> 3-Phospho-D-glycerate (R01518, EC 5.4.2.11, 5.4.2.12). Catalysed by 2,3-bisphosphoglycerate-dependent phosphoglycerate mutase: C0557_07260; 2,3-bisphosphoglycerate-independent phosphoglycerate mutase: C0557_25555; 2,3-bisphosphoglycerate-dependent phosphoglycerate mutase: C0557_02685.

Modules complete in this genome
- Serine biosynthesis, glycerate-3P => serine (M00020)
- Cysteine biosynthesis, homocysteine + serine => cysteine (M00338)
- Threonine biosynthesis, aspartate => homoserine => threonine (M00018)
- Glycine cleavage system (M00621)
